Organism: Cyanidioschyzon merolae
Source: MapMan bin assignment (Mercator4 X4, Ensembl Plants 39)

Genes assigned to this bin (1):
- CYME_CMJ027C (glycerol-3-phosphate O-acyltransferase)

MapMan bin: Lipid metabolism > glycerolipid synthesis > phosphatidic acid > glycerol-3-phosphate acyltransferase
Identifier: 5.2.1.2
Parent bin: Lipid metabolism > glycerolipid synthesis > phosphatidic acid
